One subsystem of ecModel (Yeast-Species-GEMs, ec_Tetrapisispora_phaffii_GEM), a genome-scale metabolic model of Tetrapisispora phaffii: 18 reactions and 17 genes.

- ATP [cytoplasm] + H+ [cytoplasm] + H2O [cytoplasm] → ADP [cytoplasm] + 2 H+ [Golgi] + phosphate [cytoplasm]. V-ATPase, Golgi (EC 3.1.-.-, 3.6.3.14), encoded by VMA2 [G8BNE3_TETPH] and VMA1 [G8BNB8_TETPH] and VMA3 [G8C1I0_TETPH] and VMA8 [G8BY74_TETPH] and VMA7 [G8BZE0_TETPH] and VMA16 [G8BPI7_TETPH] and VMA10 [G8BTK6_TETPH] and VMA5 [G8C1B9_TETPH] and VMA6 [G8BPA5_TETPH] and STV1 [G8C1A8_TETPH] and VMA4 [G8C102_TETPH] and VMA11 [G8BTX7_TETPH] and VMA13 [G8BTC7_TETPH].
- ATP [cytoplasm] + H+ [cytoplasm] + H2O [cytoplasm] → ADP [cytoplasm] + 2 H+ [vacuole] + phosphate [cytoplasm]. V-ATPase, vacuole (EC 3.1.-.-, 3.6.3.14), encoded by VMA2 [G8BNE3_TETPH] and VMA1 [G8BNB8_TETPH] and VMA3 [G8C1I0_TETPH] and VMA8 [G8BY74_TETPH] and VMA7 [G8BZE0_TETPH] and VMA16 [G8BPI7_TETPH] and VMA10 [G8BTK6_TETPH] and VMA5 [G8C1B9_TETPH] and VMA6 [G8BPA5_TETPH] and VPH1 [YOR270C] and VMA4 [G8C102_TETPH] and VMA11 [G8BTX7_TETPH] and VMA13 [G8BTC7_TETPH].
- 1-phosphatidyl-1D-myo-inositol (1-16:0, 2-16:1) [vacuolar membrane] + ATP [vacuolar membrane] + 0.00035088 prot_G8BNG8 [cytoplasm] + 0.00035088 prot_G8BRK8 [cytoplasm] → H+ [vacuolar membrane] + ADP [vacuolar membrane] + 1-phosphatidyl-1D-myo-inositol 3-phosphate (1-16:0, 2-16:1) [vacuolar membrane]. phosphatidylinositol 3-kinase (1-16:0, 2-16:1), vacuolar membrane (No1), encoded by VPS15 [G8BNG8_TETPH] and VPS34 [G8BRK8_TETPH].
- ATP + 1-phosphatidyl-1D-myo-inositol 3-phosphate (1-16:0, 2-16:1) → H+ + ADP + 1-phosphatidyl-1D-myo-inositol 3,5-bisphosphate (1-16:0, 2-16:1) in the vacuolar membrane. PI 3-P 5-kinase (1-16:0, 2-16:1), vacuolar membrane (EC 2.7.1.150), encoded by FAB1 [G8BN30_TETPH].
- ATP [vacuolar membrane] + 1-phosphatidyl-1D-myo-inositol (1-16:1, 2-16:1) [vacuolar membrane] + 0.00035088 prot_G8BNG8 [cytoplasm] + 0.00035088 prot_G8BRK8 [cytoplasm] → H+ [vacuolar membrane] + ADP [vacuolar membrane] + 1-phosphatidyl-1D-myo-inositol 3-phosphate (1-16:1, 2-16:1) [vacuolar membrane]. phosphatidylinositol 3-kinase (1-16:1, 2-16:1), vacuolar membrane (No1), encoded by VPS15 [G8BNG8_TETPH] and VPS34 [G8BRK8_TETPH].
- ATP + 1-phosphatidyl-1D-myo-inositol 3-phosphate (1-16:1, 2-16:1) → H+ + ADP + 1-phosphatidyl-1D-myo-inositol 3,5-bisphosphate (1-16:1, 2-16:1) in the vacuolar membrane. PI 3-P 5-kinase (1-16:1, 2-16:1), vacuolar membrane (EC 2.7.1.150), encoded by FAB1 [G8BN30_TETPH].
- ATP [vacuolar membrane] + 1-phosphatidyl-1D-myo-inositol (1-18:0, 2-16:1) [vacuolar membrane] + 0.00035088 prot_G8BNG8 [cytoplasm] + 0.00035088 prot_G8BRK8 [cytoplasm] → H+ [vacuolar membrane] + ADP [vacuolar membrane] + 1-phosphatidyl-1D-myo-inositol 3-phosphate (1-18:0, 2-16:1) [vacuolar membrane]. phosphatidylinositol 3-kinase (1-18:0, 2-16:1), vacuolar membrane (No1), encoded by VPS15 [G8BNG8_TETPH] and VPS34 [G8BRK8_TETPH].
- ATP + 1-phosphatidyl-1D-myo-inositol 3-phosphate (1-18:0, 2-16:1) → H+ + ADP + 1-phosphatidyl-1D-myo-inositol 3,5-bisphosphate (1-18:0, 2-16:1) in the vacuolar membrane. PI 3-P 5-kinase (1-18:0, 2-16:1), vacuolar membrane (EC 2.7.1.150), encoded by FAB1 [G8BN30_TETPH].
- ATP [vacuolar membrane] + 1-phosphatidyl-1D-myo-inositol (1-18:1, 2-16:1) [vacuolar membrane] + 0.00035088 prot_G8BNG8 [cytoplasm] + 0.00035088 prot_G8BRK8 [cytoplasm] → H+ [vacuolar membrane] + ADP [vacuolar membrane] + 1-phosphatidyl-1D-myo-inositol 3-phosphate (1-18:1, 2-16:1) [vacuolar membrane]. phosphatidylinositol 3-kinase (1-18:1, 2-16:1), vacuolar membrane (No1), encoded by VPS15 [G8BNG8_TETPH] and VPS34 [G8BRK8_TETPH].
- ATP + 1-phosphatidyl-1D-myo-inositol 3-phosphate (1-18:1, 2-16:1) → H+ + ADP + 1-phosphatidyl-1D-myo-inositol 3,5-bisphosphate (1-18:1, 2-16:1) in the vacuolar membrane. PI 3-P 5-kinase (1-18:1, 2-16:1), vacuolar membrane (EC 2.7.1.150), encoded by FAB1 [G8BN30_TETPH].
- ATP [vacuolar membrane] + 1-phosphatidyl-1D-myo-inositol (1-16:0, 2-18:1) [vacuolar membrane] + 0.00035088 prot_G8BNG8 [cytoplasm] + 0.00035088 prot_G8BRK8 [cytoplasm] → H+ [vacuolar membrane] + ADP [vacuolar membrane] + 1-phosphatidyl-1D-myo-inositol 3-phosphate (1-16:0, 2-18:1) [vacuolar membrane]. phosphatidylinositol 3-kinase (1-16:0, 2-18:1), vacuolar membrane (No1), encoded by VPS15 [G8BNG8_TETPH] and VPS34 [G8BRK8_TETPH].
- ATP + 1-phosphatidyl-1D-myo-inositol 3-phosphate (1-16:0, 2-18:1) → H+ + ADP + 1-phosphatidyl-1D-myo-inositol 3,5-bisphosphate (1-16:0, 2-18:1) in the vacuolar membrane. PI 3-P 5-kinase (1-16:0, 2-18:1), vacuolar membrane (EC 2.7.1.150), encoded by FAB1 [G8BN30_TETPH].
- ATP [vacuolar membrane] + 1-phosphatidyl-1D-myo-inositol (1-16:1, 2-18:1) [vacuolar membrane] + 0.00035088 prot_G8BNG8 [cytoplasm] + 0.00035088 prot_G8BRK8 [cytoplasm] → H+ [vacuolar membrane] + ADP [vacuolar membrane] + 1-phosphatidyl-1D-myo-inositol 3-phosphate (1-16:1, 2-18:1) [vacuolar membrane]. phosphatidylinositol 3-kinase (1-16:1, 2-18:1), vacuolar membrane (No1), encoded by VPS15 [G8BNG8_TETPH] and VPS34 [G8BRK8_TETPH].
- ATP + 1-phosphatidyl-1D-myo-inositol 3-phosphate (1-16:1, 2-18:1) → H+ + ADP + 1-phosphatidyl-1D-myo-inositol 3,5-bisphosphate (1-16:1, 2-18:1) in the vacuolar membrane. PI 3-P 5-kinase (1-16:1, 2-18:1), vacuolar membrane (EC 2.7.1.150), encoded by FAB1 [G8BN30_TETPH].
- ATP [vacuolar membrane] + 1-phosphatidyl-1D-myo-inositol (1-18:0, 2-18:1) [vacuolar membrane] + 0.00035088 prot_G8BNG8 [cytoplasm] + 0.00035088 prot_G8BRK8 [cytoplasm] → H+ [vacuolar membrane] + ADP [vacuolar membrane] + 1-phosphatidyl-1D-myo-inositol 3-phosphate (1-18:0, 2-18:1) [vacuolar membrane]. phosphatidylinositol 3-kinase (1-18:0, 2-18:1), vacuolar membrane (No1), encoded by VPS15 [G8BNG8_TETPH] and VPS34 [G8BRK8_TETPH].
- ATP + 1-phosphatidyl-1D-myo-inositol 3-phosphate (1-18:0, 2-18:1) → H+ + ADP + 1-phosphatidyl-1D-myo-inositol 3,5-bisphosphate (1-18:0, 2-18:1) in the vacuolar membrane. PI 3-P 5-kinase (1-18:0, 2-18:1), vacuolar membrane (EC 2.7.1.150), encoded by FAB1 [G8BN30_TETPH].
- ATP [vacuolar membrane] + 1-phosphatidyl-1D-myo-inositol (1-18:1, 2-18:1) [vacuolar membrane] + 0.00035088 prot_G8BNG8 [cytoplasm] + 0.00035088 prot_G8BRK8 [cytoplasm] → H+ [vacuolar membrane] + ADP [vacuolar membrane] + 1-phosphatidyl-1D-myo-inositol 3-phosphate (1-18:1, 2-18:1) [vacuolar membrane]. phosphatidylinositol 3-kinase (1-18:1, 2-18:1), vacuolar membrane (No1), encoded by VPS15 [G8BNG8_TETPH] and VPS34 [G8BRK8_TETPH].
- ATP + 1-phosphatidyl-1D-myo-inositol 3-phosphate (1-18:1, 2-18:1) → H+ + ADP + 1-phosphatidyl-1D-myo-inositol 3,5-bisphosphate (1-18:1, 2-18:1) in the vacuolar membrane. PI 3-P 5-kinase (1-18:1, 2-18:1), vacuolar membrane (EC 2.7.1.150), encoded by FAB1 [G8BN30_TETPH].

Subsystem: Phagosome